Organism: Halomonas salipaludis. Proteins placed by automatic annotation (unreviewed entries).

Sub-pathway: sulfite from sulfate
Step 1 of 3: sulfate adenylyltransferase (EC 2.7.7.4). Genes: cysN (CK498_11505, A0A2A2EVX1), cysD (CK498_11510, A0A2A2EW32), cysD (CK498_03600, A0A2A2F1H4)
  sulfate + ATP + H(+) = adenosine 5'-phosphosulfate + diphosphate [RHEA:18133]
Step 1 of 3: sulfate adenylyltransferase (EC 2.7.7.4); adenylyl-sulfate kinase (EC 2.7.1.25). Genes: cysC (CK498_21750, A0A2A2EQ13), cysC (CK498_03595, A0A2A2F3S0)
  sulfate + ATP + H(+) = adenosine 5'-phosphosulfate + diphosphate [RHEA:18133]
  adenosine 5'-phosphosulfate + ATP = 3'-phosphoadenylyl sulfate + ADP + H(+) [RHEA:24152]

Pathway: hydrogen sulfide biosynthesis (sulfur metabolism) in Halomonas salipaludis.
